Clusters of the STRING functional association network
Organism: Candidozyma auris

Mixed, incl. Cytochrome complex assembly, and Proton-transporting ATP synthase complex assembly: B9J08_005093, B9J08_005410, B9J08_005176, B9J08_005425, B9J08_004635, B9J08_004860, B9J08_004160, B9J08_004208, B9J08_004223, B9J08_002642, B9J08_002755, B9J08_002980, B9J08_002806, B9J08_003418, B9J08_003723, B9J08_002862, B9J08_003261, B9J08_003786, B9J08_002556, B9J08_001486, B9J08_001068, B9J08_000271, B9J08_000344, B9J08_000659, B9J08_000051, B9J08_000106, B9J08_000154, B9J08_000951
Mixed, incl. Proton-transporting ATP synthase complex assembly, and Respiratory chain complex III assembly: B9J08_005410, B9J08_005176, B9J08_005425, B9J08_004860, B9J08_004208, B9J08_004223, B9J08_002755, B9J08_002980, B9J08_002806, B9J08_001068, B9J08_000271, B9J08_000659, B9J08_000106, B9J08_000951
Respiratory chain complex III assembly: B9J08_005176, B9J08_004860, B9J08_001068, B9J08_000271, B9J08_000659
Proton-transporting ATP synthase complex assembly, and Nucleotidyltransferase superfamily: B9J08_005410, B9J08_004223, B9J08_002980, B9J08_002806, B9J08_000106, B9J08_000951
Mixed, incl. Mitochondrial protein import, and CHY zinc finger: B9J08_005093, B9J08_004635, B9J08_004160, B9J08_002642, B9J08_003418, B9J08_003723, B9J08_002862, B9J08_003261, B9J08_003786, B9J08_002556, B9J08_001486, B9J08_000344, B9J08_000051, B9J08_000154
Mixed, incl. Protein import into mitochondrial intermembrane space, and Erv1 / Alr family: B9J08_005093, B9J08_004635, B9J08_004160, B9J08_002642, B9J08_002862, B9J08_003261, B9J08_000344, B9J08_000154
Mixed, incl. BAR domain-containing family, and K Homology domain, type 1: B9J08_004438, B9J08_003218, B9J08_004069, B9J08_000116, B9J08_000798
Mixed, incl. Tripartite DENN domain, and Putative redox protein Fmp46: B9J08_003788, B9J08_003957, B9J08_002015, B9J08_002543, B9J08_001812, B9J08_001390, B9J08_000584, B9J08_000844
Mixed, incl. DHHC palmitoyltransferase, and Thioesterase domain: B9J08_005569, B9J08_005019, B9J08_005206, B9J08_005512, B9J08_004608, B9J08_004775, B9J08_004746, B9J08_004662, B9J08_004462, B9J08_002801, B9J08_003436, B9J08_003482, B9J08_004017, B9J08_002975, B9J08_002034, B9J08_002162, B9J08_001944, B9J08_001244, B9J08_000405, B9J08_000707, B9J08_000716, B9J08_000924, B9J08_000776, B9J08_000982
Mixed, incl. Chloride channel, core, and AB hydrolase 4 family: B9J08_005569, B9J08_005512, B9J08_004775, B9J08_002801, B9J08_002975, B9J08_002162, B9J08_001944, B9J08_001244, B9J08_000405, B9J08_000716, B9J08_000776, B9J08_000982
Chloride channel, core, and Palmitoyl hydrolase activity: B9J08_005512, B9J08_002801, B9J08_002162, B9J08_001944, B9J08_001244, B9J08_000405, B9J08_000982
DHHC palmitoyltransferase, and AFG1-like ATPase: B9J08_004608, B9J08_004746, B9J08_003436, B9J08_003482, B9J08_002034, B9J08_000924
Mixed, incl. Amino acid transporter, transmembrane domain, and Positive regulation of TORC1 signaling: B9J08_005556, B9J08_005103, B9J08_005438, B9J08_005149, B9J08_005477, B9J08_004883, B9J08_004113, B9J08_004353, B9J08_004154, B9J08_002871, B9J08_002931, B9J08_002942, B9J08_003451, B9J08_003269, B9J08_002558, B9J08_002178, B9J08_001536, B9J08_001537, B9J08_001709, B9J08_001541, B9J08_001184, B9J08_001380, B9J08_001483, B9J08_000080, B9J08_000809, B9J08_000578, B9J08_000457
Mixed, incl. Positive regulation of TORC1 signaling, and Transcription factor domain, fungi: B9J08_005556, B9J08_005438, B9J08_004353, B9J08_002871, B9J08_002931, B9J08_003451, B9J08_003269, B9J08_002558, B9J08_002178, B9J08_001709, B9J08_001184, B9J08_000809, B9J08_000578
Mixed, incl. GTPase activator complex, and Galactose metabolic process: B9J08_005438, B9J08_002931, B9J08_003451, B9J08_003269, B9J08_002558
Mixed, incl. Protein of unknown function DUF4112, and Arrestin (or S-antigen), C-terminal domain: B9J08_002871, B9J08_002178, B9J08_001709, B9J08_000809, B9J08_000578
Amino acid transporter, transmembrane domain, and Ribonuclease T2-like: B9J08_005103, B9J08_005149, B9J08_005477, B9J08_004883, B9J08_004154, B9J08_002942, B9J08_001537, B9J08_001541, B9J08_001380, B9J08_000080
Tryptophan/tyrosine permease family, and Ribonuclease T2-like: B9J08_005149, B9J08_004154, B9J08_001537, B9J08_001541, B9J08_001380
Mixed, incl. Glycosyl transferase, family 15, and RMND1/Sif2-Sif3/Mrx10, DUF155: B9J08_005451, B9J08_002631, B9J08_003993, B9J08_002665, B9J08_003091, B9J08_002355, B9J08_001981, B9J08_001997, B9J08_002074, B9J08_002182, B9J08_001578, B9J08_001907, B9J08_001908, B9J08_001577, B9J08_001158, B9J08_001157, B9J08_001193, B9J08_001524, B9J08_001523, B9J08_001522
Mixed, incl. Glycosyl transferase, family 15, and BSD domain: B9J08_005451, B9J08_003091, B9J08_001981, B9J08_001997, B9J08_002074, B9J08_002182, B9J08_001578, B9J08_001907, B9J08_001908, B9J08_001577, B9J08_001524, B9J08_001523, B9J08_001522
Glycosyl transferase, family 15, and Putative esterase: B9J08_003091, B9J08_001578, B9J08_001907, B9J08_001908, B9J08_001577
Mixed, incl. Fermentation, and Response to water: B9J08_004964, B9J08_005263, B9J08_002270, B9J08_002269, B9J08_001307
RMND1/Sif2-Sif3/Mrx10, DUF155, and PIN domain: B9J08_002631, B9J08_003993, B9J08_002355, B9J08_001158, B9J08_001157
Mixed, incl. Tubulin complex assembly, and AAA domain: B9J08_004929, B9J08_005100, B9J08_005436, B9J08_005139, B9J08_002623, B9J08_003899, B9J08_003402, B9J08_002252, B9J08_004078, B9J08_000960, B9J08_000654, B9J08_000909, B9J08_000363, B9J08_000410
Mixed, incl. TLDc domain, and Response to carbon dioxide: B9J08_005100, B9J08_003402, B9J08_000654, B9J08_000363, B9J08_000410
Tubulin complex assembly: B9J08_004929, B9J08_002623, B9J08_004078, B9J08_000960, B9J08_000909
Mixed, incl. GID complex, and Yip1 domain: B9J08_005090, B9J08_004567, B9J08_004141, B9J08_004399, B9J08_004405, B9J08_002711, B9J08_002878, B9J08_003378, B9J08_003570, B9J08_003689, B9J08_003346, B9J08_003595, B9J08_002382, B9J08_002189, B9J08_002091, B9J08_002132, B9J08_001694, B9J08_001770, B9J08_001933, B9J08_001417, B9J08_000671, B9J08_000551, B9J08_000603, B9J08_000149, B9J08_000280, B9J08_000501, B9J08_000359
Mixed, incl. GID complex, and Yip1 domain: B9J08_005090, B9J08_004567, B9J08_004141, B9J08_004399, B9J08_004405, B9J08_002711, B9J08_003378, B9J08_003570, B9J08_003689, B9J08_003346, B9J08_003595, B9J08_002382, B9J08_002091, B9J08_002132, B9J08_001694, B9J08_001417, B9J08_000671, B9J08_000603, B9J08_000149
Mixed, incl. GID complex, and Yip1 domain: B9J08_004141, B9J08_004399, B9J08_004405, B9J08_002711, B9J08_003378, B9J08_003570, B9J08_003346, B9J08_003595, B9J08_002382, B9J08_002091, B9J08_002132, B9J08_001694, B9J08_001417, B9J08_000603
CTLH/CRA C-terminal to LisH motif domain: B9J08_004405, B9J08_002711, B9J08_003378, B9J08_003346, B9J08_002091
Yip1 domain, and IRE1alpha activates chaperones: B9J08_004141, B9J08_004399, B9J08_003570, B9J08_001694, B9J08_000603
Mixed, incl. RNA polymerase II cis-regulatory region sequence-specific DNA binding, and Zinc finger binding to DNA consensus sequence [AT]GATA[AG]: B9J08_005429, B9J08_004749, B9J08_004870, B9J08_004355, B9J08_004443, B9J08_004170, B9J08_002725, B9J08_004369, B9J08_002834, B9J08_002860, B9J08_002726, B9J08_003159, B9J08_003278, B9J08_002973, B9J08_003283, B9J08_003515, B9J08_003229, B9J08_003710, B9J08_003401, B9J08_003454, B9J08_003798, B9J08_003950, B9J08_003985, B9J08_001906, B9J08_004089, B9J08_003140, B9J08_003546, B9J08_003992, B9J08_002326, B9J08_002423, B9J08_002476, B9J08_002524, B9J08_002529, B9J08_002096, B9J08_002127, B9J08_001717, B9J08_001162, B9J08_001265, B9J08_000765, B9J08_000862, B9J08_000062, B9J08_000341, B9J08_000079, B9J08_000447, B9J08_000468, B9J08_000401, B9J08_000402
Mixed, incl. Response to ethanol, and Haloacid dehalogenase-like hydrolase: B9J08_002878, B9J08_002189, B9J08_001770, B9J08_001933, B9J08_000501
Mixed, incl. RNA polymerase II cis-regulatory region sequence-specific DNA binding, and Zinc finger binding to DNA consensus sequence [AT]GATA[AG]: B9J08_005429, B9J08_004749, B9J08_004870, B9J08_004355, B9J08_004170, B9J08_002725, B9J08_004369, B9J08_002834, B9J08_002860, B9J08_002726, B9J08_003159, B9J08_003278, B9J08_002973, B9J08_003283, B9J08_003515, B9J08_003229, B9J08_003710, B9J08_003401, B9J08_003454, B9J08_003950, B9J08_003985, B9J08_001906, B9J08_004089, B9J08_003140, B9J08_003546, B9J08_003992, B9J08_002326, B9J08_002476, B9J08_002524, B9J08_002529, B9J08_002096, B9J08_001717, B9J08_001162, B9J08_001265, B9J08_000765, B9J08_000341, B9J08_000079, B9J08_000447, B9J08_000468, B9J08_000401, B9J08_000402
Major facilitator superfamily: B9J08_005570, B9J08_005571, B9J08_005572, B9J08_005172, B9J08_005168, B9J08_005345, B9J08_005403, B9J08_005322, B9J08_005323, B9J08_005208, B9J08_004472, B9J08_004584, B9J08_004830, B9J08_004533, B9J08_004893, B9J08_004448, B9J08_004243, B9J08_002686, B9J08_002687, B9J08_002684, B9J08_003036, B9J08_002974, B9J08_003352, B9J08_002065, B9J08_004099, B9J08_002685, B9J08_002249, B9J08_002292, B9J08_002434, B9J08_002297, B9J08_002079, B9J08_002274, B9J08_002583, B9J08_002578, B9J08_001936, B9J08_001070, B9J08_001319, B9J08_000607, B9J08_000746, B9J08_000033, B9J08_000301
Major facilitator superfamily: B9J08_005172, B9J08_005168, B9J08_005403, B9J08_005322, B9J08_005323, B9J08_005208, B9J08_004584, B9J08_004533, B9J08_003036, B9J08_003352, B9J08_002065, B9J08_002249, B9J08_002292, B9J08_002434, B9J08_002079, B9J08_002274, B9J08_002583, B9J08_001936, B9J08_001319, B9J08_000607, B9J08_000746, B9J08_000301
Mixed, incl. Heme signaling, and Thioester transport: B9J08_005322, B9J08_005323, B9J08_005208, B9J08_004533, B9J08_003352, B9J08_002292, B9J08_002434, B9J08_002274, B9J08_002583, B9J08_000301
Heme signaling, and Basic amino acid transmembrane transporter activity: B9J08_005322, B9J08_005323, B9J08_002434, B9J08_002274, B9J08_000301
RNA polymerase II cis-regulatory region sequence-specific DNA binding, and Zinc finger binding to DNA consensus sequence [AT]GATA[AG]: B9J08_005429, B9J08_004749, B9J08_004870, B9J08_004355, B9J08_004170, B9J08_004369, B9J08_002834, B9J08_002860, B9J08_003159, B9J08_003278, B9J08_002973, B9J08_003229, B9J08_003710, B9J08_003454, B9J08_003950, B9J08_003985, B9J08_001906, B9J08_004089, B9J08_003140, B9J08_003546, B9J08_003992, B9J08_002326, B9J08_002476, B9J08_002524, B9J08_002529, B9J08_001717, B9J08_001265, B9J08_000765, B9J08_000341, B9J08_000079, B9J08_000468, B9J08_000401, B9J08_000402
Mixed, incl. EFG1/Phd1/StuA family, and Regulation of single-species biofilm formation: B9J08_005429, B9J08_004749, B9J08_004369, B9J08_002834, B9J08_003159, B9J08_003229, B9J08_003454, B9J08_003950, B9J08_001906, B9J08_004089, B9J08_002529, B9J08_001717, B9J08_001265, B9J08_000765, B9J08_000079
